Photosynthesis > photophosphorylation > chlororespiration > NADH dehydrogenase-like (NDH) complex > subcomplex A > component NdhL
Setaria italica, MapMan bin assignment (PLAZA 5.0)

Identifier: 1.1.8.1.2.5
Parent bin: Photosynthesis > photophosphorylation > chlororespiration > NADH dehydrogenase-like (NDH) complex > subcomplex A

Genes assigned to this bin (1):
- Seita.2G202200
